Thiamine biosynthesis in Sulfobacillus acidophilus TPY

Genome GCA_000219855.1 (Clostridia); 7 of 11 orthologous groups present.

- ThiC, 4-amino-2-methyl-5-hydroxymethylpyrimidine (HMP) synthase ThiC (COG0422; EC 4.1.99.17): TPY_3619 (AEJ41771.1, 576 aa)
  5-amino-1-(5-phospho-beta-D-ribosyl)imidazole + S-adenosyl-L-methionine = 4-amino-2-methyl-5-(phosphooxymethyl)pyrimidine + CO + 5'-deoxyadenosine + formate + L-methionine + 3 H(+)
- ThiD, Hydroxymethylpyrimidine/phosphomethylpyrimidine kinase (COG0351; EC 2.7.1.49;EC 2.7.4.7): TPY_3622 (AEJ41774.1, 262 aa)
  4-amino-5-hydroxymethyl-2-methylpyrimidine + ATP = 4-amino-2-methyl-5-(phosphooxymethyl)pyrimidine + ADP + H(+); 4-amino-2-methyl-5-(phosphooxymethyl)pyrimidine + ATP = 4-amino-2-methyl-5-(diphosphooxymethyl)pyrimidine + ADP
- ThiS, Sulfur carrier protein ThiS (COG2104): TPY_3617 (AEJ41769.1, 51 aa)
- ThiE, Thiamine monophosphate synthase (COG0352; EC 2.5.1.3): TPY_3618 (AEJ41770.1, 213 aa), TPY_3621 (AEJ41773.1, 208 aa)
  (1) 2-[(2R,5Z)-2-carboxy-4-methylthiazol-5(2H)-ylidene]ethyl phosphate + 4-amino-2-methyl-5-(diphosphooxymethyl)pyrimidine + 2 H(+) = thiamine phosphate + CO2 + diphosphate. (2) 2-(2-carboxy-4-methylthiazol-5-yl)ethyl phosphate + 4-amino-2-methyl-5-(diphosphooxymethyl)pyrimidine + 2 H(+) = thiamine phosphate + CO2 + diphosphate. (3) 4-methyl-5-(2-phosphooxyethyl)-thiazole + 4-amino-2-methyl-5-(diphosphooxymethyl)pyrimidine + H(+) = thiamine phosphate + diphosphate
- ThiG, Thiazole synthase ThiGH, ThiG subunit (COG2022; EC 2.8.1.10): TPY_3616 (AEJ41768.1, 264 aa)
  [ThiS sulfur-carrier protein]-C-terminal-Gly-aminoethanethioate + 2-iminoacetate + 1-deoxy-D-xylulose 5-phosphate = [ThiS sulfur-carrier protein]-C-terminal Gly-Gly + 2-[(2R,5Z)-2-carboxy-4-methylthiazol-5(2H)-ylidene]ethyl phosphate + 2 H2O + H(+)
- ThiH, 2-iminoacetate synthase ThiH (COG1060; EC 4.1.99.19): TPY_0710 (AEJ38905.1, 279 aa)
  L-tyrosine + S-adenosyl-L-methionine + NADPH = 2-iminoacetate + 4-methylphenol + 5'-deoxyadenosine + L-methionine + NADP(+)
- ThiL, Thiamine monophosphate kinase (COG0611; EC 2.7.4.16): TPY_0947 (AEJ39137.1, 332 aa)
  thiamine phosphate + ATP = thiamine diphosphate + ADP
Not found in this genome: ThiI (COG0301), ThiM (COG2145), ThiN (COG1564), ThiR (COG1992)
